Organism: Aeromicrobium terrae. Proteins placed by automatic annotation (unreviewed entries).

Sub-pathway: CDP-diacylglycerol from sn-glycerol 3-phosphate
Step 3 of 3: phosphatidate cytidylyltransferase (EC 2.7.7.41). Genes: FHP06_06725 (A0A5C8NIW3)
  a 1,2-diacyl-sn-glycero-3-phosphate + CTP + H(+) = a CDP-1,2-diacyl-sn-glycerol + diphosphate [RHEA:16229]

Pathway: CDP-diacylglycerol biosynthesis (phospholipid metabolism) in Aeromicrobium terrae.
